Ligand: SFRP2
Organism: Pan troglodytes

Receptors in cell-cell communication lists:
FZD5: listed by ConnectomeDB2025; inferred from the human pair; PMID 28840375